DNA replication - Bradyrhizobium elkanii
KEGG pathway bel03030
Organism: Bradyrhizobium elkanii (Prokaryotes > Bacteria > Alphaproteobacteria > Bradyrhizobium)
Derived from the reference map by orthology, which does not show that the pathway is active here.
Class: Genetic Information Processing > Replication and repair

[Genes]
dnaQ (BE61_07800): DNA polymerase III subunit epsilon [K02342; EC 2.7.7.7]
dnaQ (BE61_22990): DNA polymerase III subunit epsilon [K02342; EC 2.7.7.7]
dnaQ (BE61_25570): DNA polymerase III subunit epsilon [K02342; EC 2.7.7.7]
dnaQ (BE61_51280): DNA polymerase III epsilon chain DnaQ [K02342; EC 2.7.7.7]
dnaQ (BE61_64690): DNA polymerase III subunit epsilon [K02342; EC 2.7.7.7]
dnaE (BE61_54180): DNA polymerase III alpha chain DnaE [K02337; EC 2.7.7.7]
dnaX (BE61_02690): DNA polymerase III subunit gamma/tau [K02343; EC 2.7.7.7]
BE61_56360: DNA polymerase III delta prime subunit [K02341; EC 2.7.7.7]
holA (BE61_07690): DNA polymerase III subunit delta [K02340; EC 2.7.7.7]
BE61_61270: hypothetical protein [K02339; EC 2.7.7.7]
dnaN (BE61_09950): DNA polymerase III subunit beta [K02338; EC 2.7.7.7]
dnaB (BE61_61560): replicative DNA helicase [K02314; EC 5.6.2.3]
dnaG (BE61_81950): DNA primase DnaG [K02316; EC 2.7.7.101]
ssb (BE61_51340): single-strand DNA binding protein [K03111]
ssb (BE61_58070): single-strand DNA binding protein [K03111]
BE61_88670: ribonuclease H [K03469; EC 3.1.26.4]
rnhB (BE61_30290): ribonuclease HII [K03470; EC 3.1.26.4]
rnhB (BE61_81350): ribonuclease HII [K03470; EC 3.1.26.4]
polA (BE61_90700): DNA polymerase I [K02335; EC 2.7.7.7]
ligA (BE61_36290): DNA ligase [K01972; EC 6.5.1.2]
